Pathway: Benzoate degradation - Emergencia timonensis
KEGG pathway etm00362
Organism: Emergencia timonensis (Prokaryotes > Bacteria > Clostridia > Emergencia)
Derived from the reference map by orthology, which does not show that the pathway is active here.
Class: Metabolism > Xenobiotics biodegradation and metabolism

[Reactions]
- 2-Hydroxymuconate <=> gamma-Oxalocrotonate (R03966, EC 5.3.2.6). Catalysed by 4-oxalocrotonate tautomerase: CE91St48_22500.
- (S)-3-Hydroxybutanoyl-CoA => Acetoacetyl-CoA. (S)-3-Hydroxybutanoyl-CoA + NADP+ <=> Acetoacetyl-CoA + NADPH + H+ (R01976, EC 1.1.1.157). Catalysed by 3-hydroxybutyryl-CoA dehydrogenase: CE91St48_25670, hbd (CE91St48_03150), CE91St48_09330, CE91St48_13830, mmgB (CE91St48_30870).
- Acetoacetyl-CoA => Acetyl-CoA. 2 Acetyl-CoA <=> CoA + Acetoacetyl-CoA (R00238, EC 2.3.1.9). Catalysed by acetyl-CoA C-acetyltransferase: thl_1 (CE91St48_05510), CE91St48_25520, CE91St48_13730, thl_2 (CE91St48_30880).
- Glutaconyl-1-CoA => Crotonoyl-CoA. Glutaconyl-1-CoA <=> Crotonoyl-CoA + CO2 (R03028, EC 1.3.8.6, 7.2.4.5). Catalysed by carboxybiotin decarboxylase: CE91St48_39420; glutaconyl-CoA/methylmalonyl-CoA decarboxylase subunit gamma: CE91St48_39430.
- (1E)-4-Oxobut-1-ene-1,2,4-tricarboxylate => 4-Carboxy-4-hydroxy-2-oxoadipate. 4-Carboxy-4-hydroxy-2-oxoadipate <=> (1E)-4-Oxobut-1-ene-1,2,4-tricarboxylate + H2O (R04478, EC 4.2.1.83). Catalysed by 4-oxalomesaconate hydratase: CE91St48_03260.
- 2,6-Dihydroxybenzoate => Resorcinol. 2,6-Dihydroxybenzoate <=> Resorcinol + CO2 (R11353, EC 4.1.1.103). Catalysed by gamma-resorcylate decarboxylase: CE91St48_26700.
